Organism: Draconibacterium sediminis. Proteins placed by automatic annotation (unreviewed entries).

Sub-pathway: D-glyceraldehyde 3-phosphate and acetaldehyde from 2-deoxy-alpha-D-ribose 1-phosphate
Step 2 of 2: deoxyribose-phosphate aldolase (EC 4.1.2.4). Genes: deoC (LH29_06145, A0A0D8JEN3)
  2-deoxy-D-ribose 5-phosphate = D-glyceraldehyde 3-phosphate + acetaldehyde [RHEA:12821]

Pathway: 2-deoxy-D-ribose 1-phosphate degradation (carbohydrate degradation) in Draconibacterium sediminis.
